Organism: Dokdonia sp. MED134
Source: GCF_000152925Cyc (gene list; steps from MetaCyc) (computationally predicted pathway/genome database)

Steps:
1. ATP + UTP + L-glutamine + H2O => 2 H+ + ADP + phosphate + CTP + L-glutamate (EC 6.3.4.2)
2. H2O + CTP => H+ + phosphate + CDP (EC 3.6.1.15)
3. CDP + H2O => phosphate + CMP + H+ (EC 3.6.1.6)
4. CMP + H2O => cytidine + phosphate (EC 3.1.3.91, 3.1.3.5)
5. H2O + UTP => H+ + phosphate + UDP (EC 3.6.1.15)
6. UDP + H2O => phosphate + UMP + H+ (EC 3.6.1.6)
7. UMP + H2O => uridine + phosphate (EC 3.1.3.5)

Genes (3): MED134_RS14215, MED134_RS05230, MED134_RS06430

The pathway described above is: UTP and CTP dephosphorylation I

Identifier: PWY-7185
Synonyms: pyrimidine nucleotides dephosphorylation
Pathway class: UTP and CTP Dephosphorylation
Linked pathways: UTP -> superpathway of pyrimidine ribonucleotides de novo biosynthesis
Expected taxonomic range: Archaea; Eukaryota; Bacteria
